Fructose and mannose metabolism - Bengtsoniella intestinalis
KEGG pathway bie00051
Organism: Bengtsoniella intestinalis (Prokaryotes > Bacteria > Clostridia > Bengtsoniella)
Projected from a reference pathway through KEGG orthologs, so not all of it need apply to this organism.
Only part of this genome's gene assignments is listed here.
Class: Metabolism > Carbohydrate metabolism

[Reactions]
  D-Fructose 6-phosphate => D-Fructose 1,6-bisphosphate. ATP + D-Fructose 6-phosphate <=> ADP + D-Fructose 1,6-bisphosphate (R00756, EC 2.7.1.11). Catalysed by ATP-dependent phosphofructokinase / diphosphate-dependent phosphofructokinase: RFF05_01645.
  D-Fructose 6-phosphate <=> D-Fructose 1,6-bisphosphate. Diphosphate + D-Fructose 6-phosphate <=> Orthophosphate + D-Fructose 1,6-bisphosphate (R00764, EC 2.7.1.90). Catalysed by ATP-dependent phosphofructokinase / diphosphate-dependent phosphofructokinase: RFF05_01645.
  D-Allose 6-phosphate <=> D-Allulose 6-phosphate (R09030, EC 5.3.1.6). Catalysed by ribose 5-phosphate isomerase B: rpiB (RFF05_10245).
  Mannitol => D-Mannitol 1-phosphate. Protein N(pi)-phospho-L-histidine + Mannitol <=> Protein histidine + D-Mannitol 1-phosphate (R02704, EC 2.7.1.197). Catalysed by mannitol PTS system EIICBA or EIICB component: RFF05_07845.
